Coenzyme A biosynthesis in candidate division MSBL1 archaeon SCGC-AAA259A05

Class: Cofactor biosynthesis. Proteins placed by automatic annotation (unreviewed entries).

Sub-pathway: CoA from (R)-pantothenate
Step 3 of 5: phosphopantothenoylcysteine decarboxylase (EC 4.1.1.36); phosphopantothenate--cysteine ligase (CTP) (EC 6.3.2.5). Genes: coaBC (AKJ57_00630, A0A133UBR8)
  N-[(R)-4-phosphopantothenoyl]-L-cysteine + H(+) = (R)-4'-phosphopantetheine + CO2 [RHEA:16793]
  (R)-4'-phosphopantothenate + L-cysteine + CTP = N-[(R)-4-phosphopantothenoyl]-L-cysteine + CMP + diphosphate + H(+) [RHEA:19397]

Not placed at a step:
Member: 3-methyl-2-oxobutanoate hydroxymethyltransferase (EC 2.1.2.11). Genes: panB (AKJ57_01520, A0A133UAZ5)
  (6R)-5,10-methylene-5,6,7,8-tetrahydrofolate + 3-methyl-2-oxobutanoate + H2O = 2-dehydropantoate + (6S)-5,6,7,8-tetrahydrofolate [RHEA:11824]
Member: 4-phosphopantoate--beta-alanine ligase (EC 6.3.2.36). Genes: AKJ57_04250 (A0A133U822)
  (R)-4-phosphopantoate + beta-alanine + ATP = (R)-4'-phosphopantothenate + AMP + diphosphate + H(+) [RHEA:27930]
Member: pantoate kinase (EC 2.7.1.169). Genes: AKJ57_00625 (A0A133UBP2)
  (R)-pantoate + ATP = (R)-4-phosphopantoate + ADP + H(+) [RHEA:28246]
Member: GTP-dependent dephospho-CoA kinase (EC 2.7.1.237). Genes: AKJ57_03275 (A0A133U9L1)
  3'-dephospho-CoA + GTP = GDP + CoA + H(+) [RHEA:61156]
